Sulfur metabolism in unclassified Lachnospiraceae (metagenomic species pangenome msp_1656)
Subsystem of Gut microbiome atlas model msp_1656, a genome-scale metabolic model of unclassified Lachnospiraceae (metagenomic species pangenome msp_1656). It holds 4 reactions.
The model file names no subsystems; reactions are grouped by the subsystem or pathway that their identifiers have in BiGG, VMH, KEGG or MetaCyc, so a group may be only a fragment of its pathway.

1. 3'-Phospho-5'-adenylyl sulfate 3'(2')-phosphohydrolase (rxn00360), EC 3.1.3.7
   H2O + 3-phosphoadenylylsulfate → Phosphate + H+ + APS  (cytosol)

2. Sulfite:oxygen oxidoreductase (rxn00383), EC 1.8.3.1
   H2O + O2 + Sulfite → H2O2 + Sulfate + H+  (cytosol)

3. hydrogen-sulfide:NADP+ oxidoreductase (rxn00623), EC 1.8.1.2, 1.8.2.2
   3 NADPH + 4 H+ + Sulfite → 3 H2O + 3 NADP + H2S  (cytosol)

4. thiosulfate:cyanide sulfurtranserase (rxn01416), EC 2.8.1.1
   Sulfite + Thiocyanate → HCN + H2S2O3  (cytosol)